Organism: Helicobacter mustelae 12198. Proteins placed by automatic annotation (unreviewed entries).

Sub-pathway: menaquinol from 1,4-dihydroxy-2-naphthoate
Step 2 of 2: demethylmenaquinone methyltransferase (EC 2.1.1.163). Genes: ubiE (HMU08400, D3UHX4)
  a 2-demethylmenaquinol + S-adenosyl-L-methionine = a menaquinol + S-adenosyl-L-homocysteine + H(+) [RHEA:42640]

Not placed at a step:
Member: aminodeoxyfutalosine synthase (EC 2.5.1.120). Genes: mqnE (HMU06060, D3UH95)
  3-[(1-carboxyvinyl)-oxy]benzoate + S-adenosyl-L-methionine + H2O = 6-amino-6-deoxyfutalosine + hydrogencarbonate + L-methionine + H(+) [RHEA:33075]
Member: cyclic dehypoxanthinyl futalosine synthase (EC 1.21.98.1). Genes: mqnC (HMU02880, D3UGC9)
  dehypoxanthine futalosine + S-adenosyl-L-methionine = cyclic dehypoxanthinylfutalosinate + 5'-deoxyadenosine + L-methionine + H(+) [RHEA:33083]
Member: 5,8-dihydroxy-2-naphthoate synthase (EC 4.1.99.29). Genes: mqnD (HMU08310, D3UHW5)
  cyclic dehypoxanthinylfutalosinate = 1,4-dihydroxy-6-naphthoate + dihydroxyacetone [RHEA:33087]
Member: chorismate dehydratase (EC 4.2.1.151). Genes: mqnA (HMU05970, D3UH86)
  chorismate = 3-[(1-carboxyvinyl)-oxy]benzoate + H2O [RHEA:40051]

Pathway: menaquinone biosynthesis (quinol/quinone metabolism) in Helicobacter mustelae 12198.
